Tprkb
Organism: Mus musculus (translated from human by orthology)
Identifier: Q8QZZ7
Protein name: EKC/KEOPS complex subunit Tprkb

Regulation collected from pathway and interaction resources:
1. Trp53rka acts on Tprkb [HINT, HPRD, IntAct, Lit-BM-17, PhosphoPoint, SPIKE; PMID 12659830, 32707033, 33547416, 33961781, 16189514, 23414517, 31515488, 22912744, 23455922, 26186194, 17145710]
2. Trp53rkb acts on Tprkb [HINT, HPRD, IntAct, Lit-BM-17, PhosphoPoint, SPIKE; PMID 12659830, 32707033, 33547416, 33961781, 16189514, 23414517, 31515488, 22912744, 23455922, 26186194, 17145710]